# CNR1
Organism: Homo sapiens
Modification: phosphorylation
Evidence: text mining, prediction, high-throughput screens or automatic expansion of pathway diagrams; not curated as such by hand; the effect may be indirect
Protein name: Cannabinoid receptor 1

Proteins and sites reported downstream:
- IRS1: Ser307 [REACH, Sparser; PMID 22307032]
- PPP1R1B: Thr34 [REACH; PMID 18991950]
- PTK2: Tyr397 [REACH; PMID 19356123, 26529026]